A KEGG organism pathway
Organism: Acinetobacter shaoyimingii (Prokaryotes > Bacteria > other Gammaproteobacteria > Acinetobacter)
Genes are placed on KEGG's reference pathway by orthology. The organism may not use every step.

[Reactions]
- 2-Hydroxy-2,4-pentadienoate => 4-Hydroxy-2-oxopentanoate. 2-Hydroxy-2,4-pentadienoate + H2O <=> 4-Hydroxy-2-oxopentanoate (R02601, EC 4.2.1.80). Catalysed by 2-keto-4-pentenoate hydratase: G8E00_02245.
- 4-Hydroxy-2-oxopentanoate => Pyruvate + Acetaldehyde. Acetaldehyde + Pyruvate <=> 4-Hydroxy-2-oxopentanoate (R00750, EC 4.1.3.39). Catalysed by 4-hydroxy-2-oxovalerate/4-hydroxy-2-oxohexanoate aldolase: dmpG (G8E00_02255).
- Acetaldehyde => Acetyl-CoA. Acetaldehyde + CoA + NAD+ <=> Acetyl-CoA + NADH + H+ (R00228, EC 1.2.1.10). Catalysed by acetaldehyde/propanal dehydrogenase: G8E00_02250.

The pathway described above: Dioxin degradation - Acinetobacter shaoyimingii
KEGG pathway asha00621
Class: Metabolism > Xenobiotics biodegradation and metabolism
